One subsystem of AGORA2 Cutibacterium acnes PA 12 1 L1, a genome-scale metabolic model of Cutibacterium acnes PA 12 1 L1, version 2.01: 8 reactions and 8 genes.

- L-alanine + H2O + NAD+ <-> H+ + NADH + Ammonium + Pyruvate in the cytosol. Alanine dehydrogenase (EC 1.4.1.1), encoded by Cutibacterium_acnes_PA_12_1_L1__.RAST.CDS.2330 or Cutibacterium_acnes_PA_12_1_L1__.RAST.CDS.2339.
- L-alanine <-> D-alanine in the cytosol. Alanine Racemase (EC 5.1.1.1), encoded by Cutibacterium_acnes_PA_12_1_L1__.RAST.CDS.2351.
- 2 D-alanine + ATP -> ADP + D-Alanyl-D-alanine + H+ + phosphate in the cytosol. D-alanine--D-alanine ligase (EC 6.3.2.4), no gene assigned.
- L-aspartate + ATP + L-citrulline -> AMP + N(omega)-(L-Arginino)succinate + H+ + Diphosphate in the cytosol. Argininosuccinate Synthase (EC 6.3.4.5), encoded by Cutibacterium_acnes_PA_12_1_L1__.RAST.CDS.2253.
- N(omega)-(L-Arginino)succinate <-> L-arginine + Fumarate in the cytosol. Argininosuccinate Lyase (EC 4.3.2.1), encoded by Cutibacterium_acnes_PA_12_1_L1__.RAST.CDS.1405.
- L-aspartate + ATP + L-glutamine + H2O -> AMP + L-asparagine + L-glutamate + H+ + Diphosphate in the cytosol. Asparagine Synthase (Glutamine-Hydrolysing) (EC 6.3.5.4), no gene assigned.
- 2-Oxoglutarate + L-aspartate <-> L-glutamate + Oxaloacetate in the cytosol. Aspartate Transaminase (EC 2.6.1.1), encoded by Cutibacterium_acnes_PA_12_1_L1__.RAST.CDS.908 or Cutibacterium_acnes_PA_12_1_L1__.RAST.CDS.907.
- L-aspartate -> Fumarate + Ammonium in the cytosol. L-aspartase (EC 4.3.1.1), encoded by Cutibacterium_acnes_PA_12_1_L1__.RAST.CDS.104.

Subsystem: Alanine and aspartate metabolism